GDP-alpha-D-mannose biosynthesis in Rodentolepis nana

Class: Nucleotide-sugar biosynthesis. Proteins placed by automatic annotation (unreviewed entries).

Sub-pathway: alpha-D-mannose 1-phosphate from D-fructose 6-phosphate
Step 1 of 2: mannose-6-phosphate isomerase (EC 5.3.1.8). Genes: HNAJ_LOCUS617 (A0A0R3T179)
  D-mannose 6-phosphate = D-fructose 6-phosphate [RHEA:12356]
Step 2 of 2: phosphomannomutase (EC 5.4.2.8). Genes: HNAJ_LOCUS8052 (A0A0R3TLE0)
  alpha-D-mannose 1-phosphate = D-mannose 6-phosphate [RHEA:11140]

Not placed at a step:
Other members. Genes: HNAJ_LOCUS9183 (A0A0R3TP25), HNAJ_LOCUS9467 (A0A3P7SH48)
